AGORA2 Bifidobacterium adolescentis ERR1022366: Glycerophospholipid metabolism
Organism: Bifidobacterium adolescentis ERR1022366
112 reactions and 10 genes.

1. myristoyl-1-acylglycerol-3-phosphate O-acyltransferase (ACOAAGPAT140), EC 2.3.1.51
   1-tetradecanoyl-sn-glycerol 3-phosphate + Tetradecanoyl-CoA (n-C14:0CoA) -> CoA + 1,2-ditetradecanoyl-sn-glycerol 3-phosphate  (cytosol)
   Genes: ERR1022366.contigs.RAST.CDS.756 or ERR1022366.contigs.RAST.CDS.1008

2. CDP-diacylglycerol synthetase (n-C14:0) (DASYN140), EC 2.7.7.41
   CTP + H+ + 1,2-ditetradecanoyl-sn-glycerol 3-phosphate -> CDP-1,2-ditetradecanoylglycerol + Diphosphate  (cytosol)
   Genes: ERR1022366.contigs.RAST.CDS.1660

3. Phosphatidylglycerol synthase (n-C14:0) (PGSA140), EC 2.7.8.5
   CDP-1,2-ditetradecanoylglycerol + Glycerol 3-phosphate -> CMP + H+ + Phosphatidylglycerophosphate (ditetradecanoyl, n-C14:0)  (cytosol)
   Genes: ERR1022366.contigs.RAST.CDS.1676 or ERR1022366.contigs.RAST.CDS.1671 or ERR1022366.contigs.RAST.CDS.769

4. palmitoyl-1-acylglycerol-3-phosphate O-acyltransferase (ACOAAGPAT160), EC 2.3.1.51
   1-hexadecanoyl-sn-glycerol 3-phosphate + Palmitoyl-CoA (n-C16:0CoA) -> CoA + 1,2-dihexadecanoyl-sn-glycerol 3-phosphate  (cytosol)
   Genes: ERR1022366.contigs.RAST.CDS.756 or ERR1022366.contigs.RAST.CDS.1008

5. CDP-diacylglycerol synthetase (n-C16:0) (DASYN160), EC 2.7.7.41
   CTP + H+ + 1,2-dihexadecanoyl-sn-glycerol 3-phosphate -> CDP-1,2-dihexadecanoylglycerol + Diphosphate  (cytosol)
   Genes: ERR1022366.contigs.RAST.CDS.1660

6. Phosphatidylglycerol synthase (n-C16:0) (PGSA160), EC 2.7.8.5
   CDP-1,2-dihexadecanoylglycerol + Glycerol 3-phosphate -> CMP + H+ + Phosphatidylglycerophosphate (dihexadecanoyl, n-C16:0)  (cytosol)
   Genes: ERR1022366.contigs.RAST.CDS.1676 or ERR1022366.contigs.RAST.CDS.1671 or ERR1022366.contigs.RAST.CDS.769

7. anteisopentadecanoyl-1-acylglycerol-3-phosphate O-acyltransferase (ACOAAGPATAI15), EC 2.3.1.51
   1-anteisopentadecanoyl-sn-glycerol 3-phosphate (12-methyl-tetradecanoyl, anteiso-C15) + fa4coa,Anteiso-C15:0 CoA Anteisopentadecanoyl-CoA -> CoA + H+ + 1,2-dianteisopentadecanoyl-sn-glycerol 3-phosphate (12-methyl-tetradecanoyl, anteiso-C15)  (cytosol)
   Genes: ERR1022366.contigs.RAST.CDS.756 or ERR1022366.contigs.RAST.CDS.1008

8. anteisopentadecanoyl-phosphatidate cytidylyltransferase (DASYNAI15), EC 2.7.7.41
   CTP + H+ + 1,2-dianteisopentadecanoyl-sn-glycerol 3-phosphate (12-methyl-tetradecanoyl, anteiso-C15) -> CDP-1,2-dianteisopentadecanoylglycerol (12-methyl-tetradecanoyl, anteiso-C15) + Diphosphate  (cytosol)
   Genes: ERR1022366.contigs.RAST.CDS.1660

9. anteisopentadecanoyl-CDPdiacylglycerolsn-glycerol-3-phosphate 3-phosphatidyltransferase (PGSAAI15), EC 2.7.8.5
   CDP-1,2-dianteisopentadecanoylglycerol (12-methyl-tetradecanoyl, anteiso-C15) + Glycerol 3-phosphate -> CMP + H+ + Phosphatidylglycerophosphate (12-methyl-tetradecanoyl, anteiso-C15)  (cytosol)
   Genes: ERR1022366.contigs.RAST.CDS.1676 or ERR1022366.contigs.RAST.CDS.1671 or ERR1022366.contigs.RAST.CDS.769

10. isotetradecanoyl-1-acylglycerol-3-phosphate O-acyltransferase (ACOAAGPATI14), EC 2.3.1.51
   1-isotetradecanoyl-sn-glycerol 3-phosphate (12-methyl-tridecanoyl, iso-C14) + fa1coa,Iso-C14:0 CoA Isotetradecanoyl-CoA -> CoA + H+ + 1,2-diisotetradecanoyl-sn-glycerol 3-phosphate (12-methyl-tridecanoyl, iso-C14)  (cytosol)
   Genes: ERR1022366.contigs.RAST.CDS.756 or ERR1022366.contigs.RAST.CDS.1008

11. isotetradecanoyl-phosphatidate cytidylyltransferase (DASYNI14), EC 2.7.7.41
   CTP + H+ + 1,2-diisotetradecanoyl-sn-glycerol 3-phosphate (12-methyl-tridecanoyl, iso-C14) -> CDP-1,2-diisotetradecanoylglycerol (12-methyl-tridecanoyl, iso-C14) + Diphosphate  (cytosol)
   Genes: ERR1022366.contigs.RAST.CDS.1660

12. isotetradecanoyl-CDPdiacylglycerolsn-glycerol-3-phosphate 3-phosphatidyltransferase (PGSAI14), EC 2.7.8.5
   CDP-1,2-diisotetradecanoylglycerol (12-methyl-tridecanoyl, iso-C14) + Glycerol 3-phosphate -> CMP + H+ + Phosphatidylglycerophosphate (12-methyltridecanoyl, iso-C14)  (cytosol)
   Genes: ERR1022366.contigs.RAST.CDS.1676 or ERR1022366.contigs.RAST.CDS.769 or ERR1022366.contigs.RAST.CDS.1671

13. isopentadecanoyl-1-acylglycerol-3-phosphate O-acyltransferase (ACOAAGPATI15), EC 2.3.1.51
   1-isopentadecanoyl-sn-glycerol 3-phosphate (13-methyl-tetradecanoyl, iso-C15) + fa3coa,Iso-C15:0 CoA Isopentadecanoyl-CoA -> CoA + H+ + 1,2-diisopentadecanoyl-sn-glycerol 3-phosphate (13-methyl-tetradecanoyl, iso-C15)  (cytosol)
   Genes: ERR1022366.contigs.RAST.CDS.1008 or ERR1022366.contigs.RAST.CDS.756

14. isopentadecanoyl-phosphatidate cytidylyltransferase (DASYNI15), EC 2.7.7.41
   CTP + H+ + 1,2-diisopentadecanoyl-sn-glycerol 3-phosphate (13-methyl-tetradecanoyl, iso-C15) -> CDP-1,2-diisopentadecanoylglycerol (13-methyl-tetradecanoyl, iso-C15) + Diphosphate  (cytosol)
   Genes: ERR1022366.contigs.RAST.CDS.1660

15. isopentadecanoyl-CDPdiacylglycerolsn-glycerol-3-phosphate 3-phosphatidyltransferase (PGSAI15), EC 2.7.8.5
   CDP-1,2-diisopentadecanoylglycerol (13-methyl-tetradecanoyl, iso-C15) + Glycerol 3-phosphate -> CMP + H+ + Phosphatidylglycerophosphate (13-methyltetradecanoyl, iso-C15)  (cytosol)
   Genes: ERR1022366.contigs.RAST.CDS.1676 or ERR1022366.contigs.RAST.CDS.769 or ERR1022366.contigs.RAST.CDS.1671

16. isohexadecanoyl-1-acylglycerol-3-phosphate O-acyltransferase (ACOAAGPATI16), EC 2.3.1.51
   1-isohexadecanoyl-sn-glycerol 3-phosphate (14-methyl-pentadecanoyl, iso-C16) + fa6coa,Iso-C16:0 CoA Isohexadecanoyl-CoA -> CoA + H+ + 1,2-diisohexadecanoyl-sn-glycerol 3-phosphate (14-methyl-pentadecanoyl, iso-C16)  (cytosol)
   Genes: ERR1022366.contigs.RAST.CDS.1008 or ERR1022366.contigs.RAST.CDS.756

17. isohexadecanoyl-phosphatidate cytidylyltransferase (DASYNI16), EC 2.7.7.41
   CTP + H+ + 1,2-diisohexadecanoyl-sn-glycerol 3-phosphate (14-methyl-pentadecanoyl, iso-C16) -> CDP-1,2-diisohexadecanoylglycerol (14-methyl-pentadecanoyl, iso-C16) + Diphosphate  (cytosol)
   Genes: ERR1022366.contigs.RAST.CDS.1660

18. isohexadecanoyl-CDPdiacylglycerolsn-glycerol-3-phosphate 3-phosphatidyltransferase (PGSAI16), EC 2.7.8.5
   CDP-1,2-diisohexadecanoylglycerol (14-methyl-pentadecanoyl, iso-C16) + Glycerol 3-phosphate -> CMP + H+ + Phosphatidylglycerophosphate (14-methylpentadecanoyl, iso-C16)  (cytosol)
   Genes: ERR1022366.contigs.RAST.CDS.1676 or ERR1022366.contigs.RAST.CDS.1671 or ERR1022366.contigs.RAST.CDS.769

19. 1-tetradecanoyl-sn-glycerol 3-phosphate O-acyltransferase (n-C12:0) (AGPAT120), EC 2.3.1.51
   1-acyl-sn-glycerol 3-phosphate(2-) + Dodecanoyl-ACP (n-C12:0ACP) -> acyl carrier protein + 1,2-didodecanoyl-sn-glycerol 3-phosphate  (cytosol)
   Genes: ERR1022366.contigs.RAST.CDS.756 or ERR1022366.contigs.RAST.CDS.1008

20. 2-methylbutanoyl-CoA[acyl-carrier-protein] transferase (2MBCOATA), EC 2.3.1.180
   2-methylbutanoyl-CoA(4-) + acyl carrier protein <-> 2-methylbutanoyl-ACP,2-methylbutyryl-ACP + CoA  (cytosol)

21. 14-methyl-hexa-decanoyl-ACP[acyl-carrier-protein] transferase (AIHPDCOATA), EC 2.3.1.180
   14-methyl-hexa-decanoyl-ACP + CoA <-> acyl carrier protein + fa12coa,Anteiso-C17:0 CoA Anteisoheptadecanoyl-CoA  (cytosol)

22. 15-methyl-hexa-decanoyl-ACP[acyl-carrier-protein] transferase (IHPDCOATA), EC 2.3.1.180
   15-methyl-hexa-decanoyl-ACP + CoA <-> acyl carrier protein + fa11coa, Iso-C17:0 CoA Isoheptadecanoyl-CoA  (cytosol)

23. 3-methylbutanoyl-CoA[acyl-carrier-protein] transferase (IVCOATA), EC 2.3.1.180
   acyl carrier protein + Isovaleryl-CoA <-> 3-methylbutanoyl-ACP,isovaleryl-ACP + CoA  (cytosol)

24. stearyl-ACP[acyl-carrier-protein] transferase (STCOATA), EC 2.3.1.180
   CoA + Octadecanoyl-ACP (n-C18:0ACP) <-> acyl carrier protein + Stearoyl-CoA (n-C18:0CoA)  (cytosol)

25. stearoyl-1-acylglycerol-3-phosphate O-acyltransferase (ACOAAGPAT180), EC 2.3.1.51
   1-octadecanoyl-sn-glycerol 3-phosphate + Stearoyl-CoA (n-C18:0CoA) -> CoA + 1,2-dioctadecanoyl-sn-glycerol 3-phosphate  (cytosol)
   Genes: ERR1022366.contigs.RAST.CDS.756 or ERR1022366.contigs.RAST.CDS.1008

26. CDP-diacylglycerol synthetase (n-C18:0) (DASYN180), EC 2.7.7.41
   CTP + H+ + 1,2-dioctadecanoyl-sn-glycerol 3-phosphate -> CDP-1,2-dioctadecanoylglycerol + Diphosphate  (cytosol)
   Genes: ERR1022366.contigs.RAST.CDS.1660

27. Phosphatidylglycerol synthase (n-C18:0) (PGSA180), EC 2.7.8.5
   CDP-1,2-dioctadecanoylglycerol + Glycerol 3-phosphate -> CMP + H+ + Phosphatidylglycerophosphate (dioctadecanoyl, n-C18:0)  (cytosol)
   Genes: ERR1022366.contigs.RAST.CDS.1676 or ERR1022366.contigs.RAST.CDS.1671 or ERR1022366.contigs.RAST.CDS.769

28. phosphatidylglycerol phosphate phosphatase (n-C18:0) (PGPP180), EC 3.1.3.27
   H2O + Phosphatidylglycerophosphate (dioctadecanoyl, n-C18:0) -> Phosphatidylglycerol (dioctadecanoyl, n-C18:0) + phosphate  (cytosol)

29. stearoyl-cardiolipin synthase (CLPNS180), EC 2.7.8.-
   2 Phosphatidylglycerol (dioctadecanoyl, n-C18:0) <-> cardiolipin (tetraoctadecanoyl, n-C18:0) + Glycerol  (cytosol)

30. anteisoheptadecanoyl-cardiolipin synthase (CLPNSAI17), EC 2.7.8.-
   2 Phosphatidylglycerol (14-methyl-hexadecanoyl, anteiso-C17) <-> cardiolipin (14-methyl-hexadecanoyl, anteiso-C17) + Glycerol  (cytosol)

31. isoheptadecanoyl-cardiolipin synthase (CLPNSI17), EC 2.7.8.-
   2 Phosphatidylglycerol (15-methyl-hexadecanoyl, iso-C17) <-> cardiolipin (15-methyl-hexadecanoyl, iso-C17) + Glycerol  (cytosol)

32. Glycerol Kinase (GLYK), EC 2.7.1.30
   ATP + Glycerol -> ADP + Glycerol 3-phosphate + H+  (cytosol)

33. glycerol-3-phosphate acyltransferase (C18:0) (G3PAT180), EC 2.3.1.15
   Glycerol 3-phosphate + Octadecanoyl-ACP (n-C18:0ACP) -> 1-octadecanoyl-sn-glycerol 3-phosphate + acyl carrier protein  (cytosol)

34. 1-octadecanoyl-sn-glycerol 3-phosphate O-acyltransferase (n-C18:0) (AGPAT180), EC 2.3.1.51
   1-octadecanoyl-sn-glycerol 3-phosphate + Octadecanoyl-ACP (n-C18:0ACP) -> acyl carrier protein + 1,2-dioctadecanoyl-sn-glycerol 3-phosphate  (cytosol)
   Genes: ERR1022366.contigs.RAST.CDS.756 or ERR1022366.contigs.RAST.CDS.1008

35. Lysophospholipase L1 (2-acylglycerophosphotidate, n-C18:0) (LPLIPAL1A180), EC 3.1.1.5
   1-octadecanoyl-sn-glycerol 3-phosphate + H2O -> Glycerol 3-phosphate + H+ + octadecanoate (n-C18:0)  (cytosol)
   Genes: ERR1022366.contigs.RAST.CDS.853

36. anteisoheptadecanoyl-glycerol-3-phosphate O-acyltransferase (G3PATAI17), EC 2.3.1.15
   fa12coa,Anteiso-C17:0 CoA Anteisoheptadecanoyl-CoA + Glycerol 3-phosphate -> 1-anteisoheptadecanoyl-sn-glycerol 3-phosphate (14-methyl-hexadecanoyl, anteiso-C17) + CoA  (cytosol)

37. anteisoheptadecanoyl-1-acylglycerol-3-phosphate O-acyltransferase (ACOAAGPATAI17), EC 2.3.1.51
   1-anteisoheptadecanoyl-sn-glycerol 3-phosphate (14-methyl-hexadecanoyl, anteiso-C17) + fa12coa,Anteiso-C17:0 CoA Anteisoheptadecanoyl-CoA -> CoA + 1,2-dianteisoheptadecanoyl-sn-glycerol 3-phosphate (14-methyl-hexadecanoyl, anteiso-C17)  (cytosol)
   Genes: ERR1022366.contigs.RAST.CDS.756 or ERR1022366.contigs.RAST.CDS.1008

38. anteisoheptadecanoyl-phosphatidate cytidylyltransferase (DASYNAI17), EC 2.7.7.41
   CTP + H+ + 1,2-dianteisoheptadecanoyl-sn-glycerol 3-phosphate (14-methyl-hexadecanoyl, anteiso-C17) -> CDP-1,2-dianteisoheptadecanoylglycerol (14-methyl-hexadecanoyl, anteiso-C17) + Diphosphate  (cytosol)
   Genes: ERR1022366.contigs.RAST.CDS.1660

39. anteisoheptadecanoyl-CDPdiacylglycerolsn-glycerol-3-phosphate 3-phosphatidyltransferase (PGSAAI17), EC 2.7.8.5
   CDP-1,2-dianteisoheptadecanoylglycerol (14-methyl-hexadecanoyl, anteiso-C17) + Glycerol 3-phosphate -> CMP + H+ + Phosphatidylglycerophosphate (14-methyl-hexadecanoyl, anteiso-C17)  (cytosol)
   Genes: ERR1022366.contigs.RAST.CDS.1671 or ERR1022366.contigs.RAST.CDS.769 or ERR1022366.contigs.RAST.CDS.1676

40. anteisoheptadecanoyl-Phosphatidylglycerophosphate phosphohydrolase (PGPPAI17), EC 3.1.3.27
   H2O + Phosphatidylglycerophosphate (14-methyl-hexadecanoyl, anteiso-C17) -> Phosphatidylglycerol (14-methyl-hexadecanoyl, anteiso-C17) + phosphate  (cytosol)

41. anteisoheptadecanoyl-CDPdiacylglycerol-serine O-phosphatidyltransferase (PSSAAI17), EC 2.7.8.8
   CDP-1,2-dianteisoheptadecanoylglycerol (14-methyl-hexadecanoyl, anteiso-C17) + L-serine -> CMP + H+ + Phosphatidylserine (14-methyl-hexadecanoyl, anteiso-C17)  (cytosol)

42. anteisoheptadecanoyl-phosphatidylserine decarboxylase (PSDAI17), EC 4.1.1.65
   H+ + Phosphatidylserine (14-methyl-hexadecanoyl, anteiso-C17) -> CO2 + Phosphatidylethanolamine (14-methyl-hexadecanoyl, anteiso-C17)  (cytosol)

43. isoheptadecanoyl-glycerol-3-phosphate O-acyltransferase (G3PATI17), EC 2.3.1.15
   Glycerol 3-phosphate + fa11coa, Iso-C17:0 CoA Isoheptadecanoyl-CoA -> 1-isoheptadecanoyl-sn-glycerol 3-phosphate (15-methyl-hexadecanoyl, iso-C17) + CoA  (cytosol)

44. isoheptadecanoyl-1-acylglycerol-3-phosphate O-acyltransferase (ACOAAGPATI17), EC 2.3.1.51
   1-isoheptadecanoyl-sn-glycerol 3-phosphate (15-methyl-hexadecanoyl, iso-C17) + fa11coa, Iso-C17:0 CoA Isoheptadecanoyl-CoA -> CoA + 1,2-diisoheptadecanoyl-sn-glycerol 3-phosphate (15-methyl-hexadecanoyl, iso-C17)  (cytosol)
   Genes: ERR1022366.contigs.RAST.CDS.1008 or ERR1022366.contigs.RAST.CDS.756

45. isoheptadecanoyl-phosphatidate cytidylyltransferase (DASYNI17), EC 2.7.7.41
   CTP + H+ + 1,2-diisoheptadecanoyl-sn-glycerol 3-phosphate (15-methyl-hexadecanoyl, iso-C17) -> CDP-1,2-diisoheptadecanoylglycerol (15-methyl-hexadecanoyl, iso-C17) + Diphosphate  (cytosol)
   Genes: ERR1022366.contigs.RAST.CDS.1660

46. isoheptadecanoyl-CDPdiacylglycerolsn-glycerol-3-phosphate 3-phosphatidyltransferase (PGSAI17), EC 2.7.8.5
   CDP-1,2-diisoheptadecanoylglycerol (15-methyl-hexadecanoyl, iso-C17) + Glycerol 3-phosphate -> CMP + H+ + Phosphatidylglycerophosphate (15-methyl-hexadecanoyl, iso-C17)  (cytosol)
   Genes: ERR1022366.contigs.RAST.CDS.1676 or ERR1022366.contigs.RAST.CDS.769 or ERR1022366.contigs.RAST.CDS.1671

47. isoheptadecanoyl-Phosphatidylglycerophosphate phosphohydrolase (PGPPI17), EC 3.1.3.27
   H2O + Phosphatidylglycerophosphate (15-methyl-hexadecanoyl, iso-C17) -> Phosphatidylglycerol (15-methyl-hexadecanoyl, iso-C17) + phosphate  (cytosol)

48. isoheptadecanoyl-CDPdiacylglycerol-serine O-phosphatidyltransferase (PSSAI17), EC 2.7.8.8
   CDP-1,2-diisoheptadecanoylglycerol (15-methyl-hexadecanoyl, iso-C17) + L-serine -> CMP + H+ + Phosphatidylserine (15-methyl-hexadecanoyl, iso-C17)  (cytosol)

49. isoheptadecanoyl-phosphatidylserine decarboxylase (PSDI17), EC 4.1.1.65
   H+ + Phosphatidylserine (15-methyl-hexadecanoyl, iso-C17) -> CO2 + Phosphatidylethanolamine (15-methyl-hexadecanoyl, iso-C17)  (cytosol)

50. glycerol-3-phosphate cytidylyltransferase (G3PCT), EC 2.7.7.39
   CTP + Glycerol 3-phosphate + H+ -> CDPglycerol + Diphosphate  (cytosol)

51. Glycerol-3-Phosphate Dehydrogenase (NAD) (G3PD1), EC 1.1.1.94
   Glycerol 3-phosphate + NAD+ <-> Dihydroxyacetone phosphate + H+ + NADH  (cytosol)
   Genes: ERR1022366.contigs.RAST.CDS.1009

52. Alkaline Phosphatase (ALKP), EC 3.1.3.1
   Dihydroxyacetone phosphate + H2O -> glycerone + phosphate  (cytosol)
   Genes: ERR1022366.contigs.RAST.CDS.164

53. glycerol-3-phosphate dehydrogenase (NADP) (G3PD2), EC 1.1.1.94
   Glycerol 3-phosphate + NADP+ -> Dihydroxyacetone phosphate + H+ + NADPH  (cytosol)
   Genes: ERR1022366.contigs.RAST.CDS.1009

54. Phosphatidylglycerol synthase (n-C12:0) (PGSA120), EC 2.7.8.5
   CDP-1,2-didodecanoylglycerol + Glycerol 3-phosphate -> CMP + H+ + Phosphatidylglycerophosphate (didodecanoyl, n-C12:0)  (cytosol)
   Genes: ERR1022366.contigs.RAST.CDS.1676 or ERR1022366.contigs.RAST.CDS.1671 or ERR1022366.contigs.RAST.CDS.769

55. Phosphatidylglycerol synthase (n-C14:1) (PGSA141), EC 2.7.8.5
   CDP-1,2-ditetradec-7-enoylglycerol + Glycerol 3-phosphate -> CMP + H+ + Phosphatidylglycerophosphate (ditetradec-7-enoyl, n-C14:1)  (cytosol)
   Genes: ERR1022366.contigs.RAST.CDS.1676 or ERR1022366.contigs.RAST.CDS.769 or ERR1022366.contigs.RAST.CDS.1671

56. Phosphatidylglycerol synthase (n-C16:1) (PGSA161), EC 2.7.8.5
   CDP-1,2-dihexadec-9-enoylglycerol + Glycerol 3-phosphate -> CMP + H+ + Phosphatidylglycerophosphate (dihexadec-9-enoyl, n-C16:1)  (cytosol)
   Genes: ERR1022366.contigs.RAST.CDS.769 or ERR1022366.contigs.RAST.CDS.1671 or ERR1022366.contigs.RAST.CDS.1676

57. Phosphatidylglycerol synthase (n-C18:1) (PGSA181), EC 2.7.8.5
   CDP-1,2-dioctadec-11-enoylglycerol + Glycerol 3-phosphate -> CMP + H+ + Phosphatidylglycerophosphate (dioctadec-11-enoyl, n-C18:1)  (cytosol)
   Genes: ERR1022366.contigs.RAST.CDS.1676 or ERR1022366.contigs.RAST.CDS.769 or ERR1022366.contigs.RAST.CDS.1671

58. Phosphatidylserine syntase (n-C18:0) (PSSA180), EC 2.7.8.8
   CDP-1,2-dioctadecanoylglycerol + L-serine -> CMP + H+ + phosphatidylserine (dioctadecanoyl, n-C18:0)  (cytosol)

59. Phosphatidylserine decarboxylase (n-C18:0) (PSD180), EC 4.1.1.65
   H+ + phosphatidylserine (dioctadecanoyl, n-C18:0) -> CO2 + phosphatidylethanolamine (dioctadecanoyl, n-C18:0)  (cytosol)

60. CDP-diacylglycerol synthetase (n-C12:0) (DASYN120), EC 2.7.7.41
   CTP + H+ + 1,2-didodecanoyl-sn-glycerol 3-phosphate -> CDP-1,2-didodecanoylglycerol + Diphosphate  (cytosol)
   Genes: ERR1022366.contigs.RAST.CDS.1660

61. 1-tetradecanoyl-sn-glycerol 3-phosphate O-acyltransferase (n-C14:0) (AGPAT140), EC 2.3.1.51
   1-tetradecanoyl-sn-glycerol 3-phosphate + Myristoyl-ACP (n-C14:0ACP) -> acyl carrier protein + 1,2-ditetradecanoyl-sn-glycerol 3-phosphate  (cytosol)
   Genes: ERR1022366.contigs.RAST.CDS.756 or ERR1022366.contigs.RAST.CDS.1008

62. 1-tetradec-7-enoyl-sn-glycerol 3-phosphate O-acyltransferase (n-C14:1) (AGPAT141), EC 2.3.1.51
   1-tetradec-7-enoyl-sn-glycerol 3-phosphate + cis-tetradec-7-enoyl-[acyl-carrier protein] (n-C14:1) -> acyl carrier protein + 1,2-ditetradec-7-enoyl-sn-glycerol 3-phosphate  (cytosol)
   Genes: ERR1022366.contigs.RAST.CDS.756 or ERR1022366.contigs.RAST.CDS.1008

63. CDP-diacylglycerol synthetase (n-C14:1) (DASYN141), EC 2.7.7.41
   CTP + H+ + 1,2-ditetradec-7-enoyl-sn-glycerol 3-phosphate -> CDP-1,2-ditetradec-7-enoylglycerol + Diphosphate  (cytosol)
   Genes: ERR1022366.contigs.RAST.CDS.1660

64. 1-hexadecanoyl-sn-glycerol 3-phosphate O-acyltransferase (n-C16:0) (AGPAT160), EC 2.3.1.51
   1-hexadecanoyl-sn-glycerol 3-phosphate + Palmitoyl-ACP (n-C16:0ACP) -> acyl carrier protein + 1,2-dihexadecanoyl-sn-glycerol 3-phosphate  (cytosol)
   Genes: ERR1022366.contigs.RAST.CDS.1008 or ERR1022366.contigs.RAST.CDS.756

65. 1-hexadec-7-enoyl-sn-glycerol 3-phosphate O-acyltransferase (n-C16:1) (AGPAT161), EC 2.3.1.51
   1-hexadec-9-enoyl-sn-glycerol 3-phosphate + cis-hexadec-9-enoyl-[acyl-carrier protein] (n-C16:1) -> acyl carrier protein + 1,2-dihexadec-9-enoyl-sn-glycerol 3-phosphate  (cytosol)
   Genes: ERR1022366.contigs.RAST.CDS.756 or ERR1022366.contigs.RAST.CDS.1008

66. CDP-diacylglycerol synthetase (n-C16:1) (DASYN161), EC 2.7.7.41
   CTP + H+ + 1,2-dihexadec-9-enoyl-sn-glycerol 3-phosphate -> CDP-1,2-dihexadec-9-enoylglycerol + Diphosphate  (cytosol)
   Genes: ERR1022366.contigs.RAST.CDS.1660

67. 1-octadec-7-enoyl-sn-glycerol 3-phosphate O-acyltransferase (n-C18:1) (AGPAT181), EC 2.3.1.51
   1-octadec-11-enoyl-sn-glycerol 3-phosphate + cis-octadec-11-enoyl-[acyl-carrier protein] (n-C18:1) -> acyl carrier protein + 1,2-dioctadec-11-enoyl-sn-glycerol 3-phosphate  (cytosol)
   Genes: ERR1022366.contigs.RAST.CDS.756 or ERR1022366.contigs.RAST.CDS.1008

68. CDP-diacylglycerol synthetase (n-C18:1) (DASYN181), EC 2.7.7.41
   CTP + H+ + 1,2-dioctadec-11-enoyl-sn-glycerol 3-phosphate -> CDP-1,2-dioctadec-11-enoylglycerol + Diphosphate  (cytosol)
   Genes: ERR1022366.contigs.RAST.CDS.1660

69. Glycerophosphodiester Phosphodiesterase (Glycerophosphocholine) (GPDDA1), EC 3.1.4.2, 3.1.4.46
   sn-Glycero-3-phosphocholine + H2O -> Choline + Glycerol 3-phosphate + H+  (cytosol)
   Genes: ERR1022366.contigs.RAST.CDS.945

70. Lysophospholipase L1 (2-acylglycerophosphotidate, n-C12:0) (LPLIPAL1A120), EC 3.1.1.5
   1-acyl-sn-glycerol 3-phosphate(2-) + H2O -> laurate + Glycerol 3-phosphate + H+  (cytosol)
   Genes: ERR1022366.contigs.RAST.CDS.853

71. Lysophospholipase L1 (2-acylglycerophosphotidate, n-C14:0) (LPLIPAL1A140), EC 3.1.1.5
   1-tetradecanoyl-sn-glycerol 3-phosphate + H2O -> Glycerol 3-phosphate + H+ + tetradecanoate (n-C14:0)  (cytosol)
   Genes: ERR1022366.contigs.RAST.CDS.853

72. Lysophospholipase L1 (2-acylglycerophosphotidate, n-C14:1) (LPLIPAL1A141), EC 3.1.1.5
   1-tetradec-7-enoyl-sn-glycerol 3-phosphate + H2O -> Glycerol 3-phosphate + H+ + tetradecenoate (n-C14:1)  (cytosol)
   Genes: ERR1022366.contigs.RAST.CDS.853

73. Lysophospholipase L1 (2-acylglycerophosphotidate, n-C16:0) (LPLIPAL1A160), EC 3.1.1.5
   1-hexadecanoyl-sn-glycerol 3-phosphate + H2O -> Glycerol 3-phosphate + H+ + Hexadecanoate (n-C16:0)  (cytosol)
   Genes: ERR1022366.contigs.RAST.CDS.853

74. Lysophospholipase L1 (2-acylglycerophosphotidate, n-C16:1) (LPLIPAL1A161), EC 3.1.1.5
   1-hexadec-9-enoyl-sn-glycerol 3-phosphate + H2O -> Glycerol 3-phosphate + H+ + Hexadecenoate (n-C16:1)  (cytosol)
   Genes: ERR1022366.contigs.RAST.CDS.853

75. Lysophospholipase L1 (2-acylglycerophosphotidate, n-C18:1) (LPLIPAL1A181), EC 3.1.1.5
   1-octadec-11-enoyl-sn-glycerol 3-phosphate + H2O -> Glycerol 3-phosphate + H+ + octadecenoate (n-C18:1)  (cytosol)
   Genes: ERR1022366.contigs.RAST.CDS.853

76. Lysophospholipase L1 (2-acylglycerophosphoethanolamine, n-C12:0) (LPLIPAL1E120), EC 3.1.1.5
   1-Acyl-sn-glycero-3-phosphoethanolamine (n-C12:0) + H2O -> laurate + sn-Glycero-3-phosphoethanolamine + H+  (cytosol)
   Genes: ERR1022366.contigs.RAST.CDS.853

77. Glycerophosphodiester phosphodiesterase (Glycerophosphoethanolamine) (GPDDA2), EC 3.1.4.46
   sn-Glycero-3-phosphoethanolamine + H2O -> Ethanolamine + Glycerol 3-phosphate + H+  (cytosol)
   Genes: ERR1022366.contigs.RAST.CDS.945

78. Lysophospholipase L1 (2-acylglycerophosphoethanolamine, n-C14:0) (LPLIPAL1E140), EC 3.1.1.5
   1-Acyl-sn-glycero-3-phosphoethanolamine (n-C14:0) + H2O -> sn-Glycero-3-phosphoethanolamine + H+ + tetradecanoate (n-C14:0)  (cytosol)
   Genes: ERR1022366.contigs.RAST.CDS.853

79. Lysophospholipase L1 (2-acylglycerophosphoethanolamine, n-C14:1) (LPLIPAL1E141), EC 3.1.1.5
   1-Acyl-sn-glycero-3-phosphoethanolamine (n-C14:1) + H2O -> sn-Glycero-3-phosphoethanolamine + H+ + tetradecenoate (n-C14:1)  (cytosol)
   Genes: ERR1022366.contigs.RAST.CDS.853

80. Lysophospholipase L1 (2-acylglycerophosphoethanolamine, n-C16:0) (LPLIPAL1E160), EC 3.1.1.5
   1-Acyl-sn-glycero-3-phosphoethanolamine (n-C16:0) + H2O -> sn-Glycero-3-phosphoethanolamine + H+ + Hexadecanoate (n-C16:0)  (cytosol)
   Genes: ERR1022366.contigs.RAST.CDS.853

81. Lysophospholipase L1 (2-acylglycerophosphoethanolamine, n-C16:1) (LPLIPAL1E161), EC 3.1.1.5
   1-Acyl-sn-glycero-3-phosphoethanolamine (n-C16:1) + H2O -> sn-Glycero-3-phosphoethanolamine + H+ + Hexadecenoate (n-C16:1)  (cytosol)
   Genes: ERR1022366.contigs.RAST.CDS.853

82. Lysophospholipase L1 (2-acylglycerophosphoethanolamine, n-C18:0) (LPLIPAL1E180), EC 3.1.1.5
   1-Acyl-sn-glycero-3-phosphoethanolamine (n-C18:0) + H2O -> sn-Glycero-3-phosphoethanolamine + H+ + octadecanoate (n-C18:0)  (cytosol)
   Genes: ERR1022366.contigs.RAST.CDS.853

83. Lysophospholipase L1 (2-acylglycerophosphoethanolamine, n-C18:1) (LPLIPAL1E181), EC 3.1.1.5
   1-Acyl-sn-glycero-3-phosphoethanolamine (n-C18:1) + H2O -> sn-Glycero-3-phosphoethanolamine + H+ + octadecenoate (n-C18:1)  (cytosol)
   Genes: ERR1022366.contigs.RAST.CDS.853

84. Lysophospholipase L1 (2-acylglycerophosphoglycerol, n-C12:0) (LPLIPAL1G120), EC 3.1.1.5
   1-Acyl-sn-glycero-3-phosphoglycerol (n-C12:0) + H2O -> laurate + Glycerophosphoglycerol + H+  (cytosol)
   Genes: ERR1022366.contigs.RAST.CDS.853

85. Glycerophosphodiester phosphodiesterase (Glycerophosphoglycerol) (GPDDA4), EC 3.1.4.46
   Glycerophosphoglycerol + H2O -> Glycerol 3-phosphate + Glycerol + H+  (cytosol)
   Genes: ERR1022366.contigs.RAST.CDS.945

86. Lysophospholipase L1 (2-acylglycerophosphoglycerol, n-C14:0) (LPLIPAL1G140), EC 3.1.1.5
   1-Acyl-sn-glycero-3-phosphoglycerol (n-C14:0) + H2O -> Glycerophosphoglycerol + H+ + tetradecanoate (n-C14:0)  (cytosol)
   Genes: ERR1022366.contigs.RAST.CDS.853

87. Lysophospholipase L1 (2-acylglycerophosphoglycerol, n-C14:1) (LPLIPAL1G141), EC 3.1.1.5
   1-Acyl-sn-glycero-3-phosphoglycerol (n-C14:1) + H2O -> Glycerophosphoglycerol + H+ + tetradecenoate (n-C14:1)  (cytosol)
   Genes: ERR1022366.contigs.RAST.CDS.853

88. Lysophospholipase L1 (2-acylglycerophosphoglycerol, n-C16:0) (LPLIPAL1G160), EC 3.1.1.5
   1-Acyl-sn-glycero-3-phosphoglycerol (n-C16:0) + H2O -> Glycerophosphoglycerol + H+ + Hexadecanoate (n-C16:0)  (cytosol)
   Genes: ERR1022366.contigs.RAST.CDS.853

89. Lysophospholipase L1 (2-acylglycerophosphoglycerol, n-C16:1) (LPLIPAL1G161), EC 3.1.1.5
   1-Acyl-sn-glycero-3-phosphoglycerol (n-C16:1) + H2O -> Glycerophosphoglycerol + H+ + Hexadecenoate (n-C16:1)  (cytosol)
   Genes: ERR1022366.contigs.RAST.CDS.853

90. Lysophospholipase L1 (2-acylglycerophosphoglycerol, n-C18:0) (LPLIPAL1G180), EC 3.1.1.5
   1-Acyl-sn-glycero-3-phosphoglycerol (n-C18:0) + H2O -> Glycerophosphoglycerol + H+ + octadecanoate (n-C18:0)  (cytosol)
   Genes: ERR1022366.contigs.RAST.CDS.853

91. Lysophospholipase L1 (2-acylglycerophosphoglycerol, n-C18:1) (LPLIPAL1G181), EC 3.1.1.5
   1-Acyl-sn-glycero-3-phosphoglycerol (n-C18:1) + H2O -> Glycerophosphoglycerol + H+ + octadecenoate (n-C18:1)  (cytosol)
   Genes: ERR1022366.contigs.RAST.CDS.853

92. Lysophospholipase L2 (2-acylglycerophosphotidate, n-C12:0) (LPLIPAL2A120), EC 3.1.1.5
   2-dodecanoyl-sn-glycerol 3-phosphate + H2O -> laurate + Glycerol 3-phosphate + 2 H+  (cytosol)
   Genes: ERR1022366.contigs.RAST.CDS.853

93. Lysophospholipase L2 (2-acylglycerophosphotidate, n-C14:0) (LPLIPAL2A140), EC 3.1.1.5
   2-tetradecanoyl-sn-glycerol 3-phosphate + H2O -> Glycerol 3-phosphate + 2 H+ + tetradecanoate (n-C14:0)  (cytosol)
   Genes: ERR1022366.contigs.RAST.CDS.853

94. Lysophospholipase L2 (2-acylglycerophosphotidate, n-C14:1) (LPLIPAL2A141), EC 3.1.1.5
   2-tetradec-7-enoyl-sn-glycerol 3-phosphate + H2O -> Glycerol 3-phosphate + 2 H+ + tetradecenoate (n-C14:1)  (cytosol)
   Genes: ERR1022366.contigs.RAST.CDS.853

95. Lysophospholipase L2 (2-acylglycerophosphotidate, n-C16:0) (LPLIPAL2A160), EC 3.1.1.5
   2-hexadecanoyl-sn-glycerol 3-phosphate + H2O -> Glycerol 3-phosphate + 2 H+ + Hexadecanoate (n-C16:0)  (cytosol)
   Genes: ERR1022366.contigs.RAST.CDS.853

96. Lysophospholipase L2 (2-acylglycerophosphotidate, n-C16:1) (LPLIPAL2A161), EC 3.1.1.5
   2-hexadec-9-enoyl-sn-glycerol 3-phosphate + H2O -> Glycerol 3-phosphate + 2 H+ + Hexadecenoate (n-C16:1)  (cytosol)
   Genes: ERR1022366.contigs.RAST.CDS.853

97. Lysophospholipase L2 (2-acylglycerophosphotidate, n-C18:0) (LPLIPAL2A180), EC 3.1.1.5
   2-octadecanoyl-sn-glycerol 3-phosphate + H2O -> Glycerol 3-phosphate + 2 H+ + octadecanoate (n-C18:0)  (cytosol)
   Genes: ERR1022366.contigs.RAST.CDS.853

98. Lysophospholipase L2 (2-acylglycerophosphotidate, n-C18:1) (LPLIPAL2A181), EC 3.1.1.5
   2-octadec-11-enoyl-sn-glycerol 3-phosphate + H2O -> Glycerol 3-phosphate + 2 H+ + octadecenoate (n-C18:1)  (cytosol)
   Genes: ERR1022366.contigs.RAST.CDS.853

99. Lysophospholipase L2 (2-acylglycerophosphoethanolamine, n-C12:0) (LPLIPAL2E120), EC 3.1.1.5
   2-Acyl-sn-glycero-3-phosphoethanolamine (n-C12:0) + H2O -> laurate + sn-Glycero-3-phosphoethanolamine + H+  (cytosol)
   Genes: ERR1022366.contigs.RAST.CDS.853

100. Lysophospholipase L2 (2-acylglycerophosphoethanolamine, n-C14:0) (LPLIPAL2E140), EC 3.1.1.5
   2-Acyl-sn-glycero-3-phosphoethanolamine (n-C14:0) + H2O -> sn-Glycero-3-phosphoethanolamine + H+ + tetradecanoate (n-C14:0)  (cytosol)
   Genes: ERR1022366.contigs.RAST.CDS.853

101. Lysophospholipase L2 (2-acylglycerophosphoethanolamine, n-C14:1) (LPLIPAL2E141), EC 3.1.1.5
   2-Acyl-sn-glycero-3-phosphoethanolamine (n-C14:1) + H2O -> sn-Glycero-3-phosphoethanolamine + H+ + tetradecenoate (n-C14:1)  (cytosol)
   Genes: ERR1022366.contigs.RAST.CDS.853

102. Lysophospholipase L2 (2-acylglycerophosphoethanolamine, n-C16:0) (LPLIPAL2E160), EC 3.1.1.5
   2-Acyl-sn-glycero-3-phosphoethanolamine (n-C16:0) + H2O -> sn-Glycero-3-phosphoethanolamine + H+ + Hexadecanoate (n-C16:0)  (cytosol)
   Genes: ERR1022366.contigs.RAST.CDS.853

103. Lysophospholipase L2 (2-acylglycerophosphoethanolamine, n-C16:1) (LPLIPAL2E161), EC 3.1.1.5
   2-Acyl-sn-glycero-3-phosphoethanolamine (n-C16:1) + H2O -> sn-Glycero-3-phosphoethanolamine + H+ + Hexadecenoate (n-C16:1)  (cytosol)
   Genes: ERR1022366.contigs.RAST.CDS.853

104. Lysophospholipase L2 (2-acylglycerophosphoethanolamine, n-C18:0) (LPLIPAL2E180), EC 3.1.1.5
   2-Acyl-sn-glycero-3-phosphoethanolamine (n-C18:0) + H2O -> sn-Glycero-3-phosphoethanolamine + H+ + octadecanoate (n-C18:0)  (cytosol)
   Genes: ERR1022366.contigs.RAST.CDS.853

105. Lysophospholipase L2 (2-acylglycerophosphoethanolamine, n-C18:1) (LPLIPAL2E181), EC 3.1.1.5
   2-Acyl-sn-glycero-3-phosphoethanolamine (n-C18:1) + H2O -> sn-Glycero-3-phosphoethanolamine + H+ + octadecenoate (n-C18:1)  (cytosol)
   Genes: ERR1022366.contigs.RAST.CDS.853

106. Lysophospholipase L2 (2-acylglycerophosphoglycerol, n-C12:0) (LPLIPAL2G120), EC 3.1.1.5
   2-Acyl-sn-glycero-3-phosphoglycerol (n-C12:0) + H2O -> laurate + Glycerophosphoglycerol + H+  (cytosol)
   Genes: ERR1022366.contigs.RAST.CDS.853

107. Lysophospholipase L2 (2-acylglycerophosphoglycerol, n-C14:0) (LPLIPAL2G140), EC 3.1.1.5
   2-Acyl-sn-glycero-3-phosphoglycerol (n-C14:0) + H2O -> Glycerophosphoglycerol + H+ + tetradecanoate (n-C14:0)  (cytosol)
   Genes: ERR1022366.contigs.RAST.CDS.853

108. Lysophospholipase L2 (2-acylglycerophosphoglycerol, n-C14:1) (LPLIPAL2G141), EC 3.1.1.5
   2-Acyl-sn-glycero-3-phosphoglycerol (n-C14:1) + H2O -> Glycerophosphoglycerol + H+ + tetradecenoate (n-C14:1)  (cytosol)
   Genes: ERR1022366.contigs.RAST.CDS.853

109. Lysophospholipase L2 (2-acylglycerophosphoglycerol, n-C16:0) (LPLIPAL2G160), EC 3.1.1.5
   2-Acyl-sn-glycero-3-phosphoglycerol (n-C16:0) + H2O -> Glycerophosphoglycerol + H+ + Hexadecanoate (n-C16:0)  (cytosol)
   Genes: ERR1022366.contigs.RAST.CDS.853

110. Lysophospholipase L2 (2-acylglycerophosphoglycerol, n-C16:1) (LPLIPAL2G161), EC 3.1.1.5
   2-Acyl-sn-glycero-3-phosphoglycerol (n-C16:1) + H2O -> Glycerophosphoglycerol + H+ + Hexadecenoate (n-C16:1)  (cytosol)
   Genes: ERR1022366.contigs.RAST.CDS.853

111. Lysophospholipase L2 (2-acylglycerophosphoglycerol, n-C18:0) (LPLIPAL2G180), EC 3.1.1.5
   2-Acyl-sn-glycero-3-phosphoglycerol (n-C18:0) + H2O -> Glycerophosphoglycerol + H+ + octadecanoate (n-C18:0)  (cytosol)
   Genes: ERR1022366.contigs.RAST.CDS.853

112. Lysophospholipase L2 (2-acylglycerophosphoglycerol, n-C18:1) (LPLIPAL2G181), EC 3.1.1.5
   2-Acyl-sn-glycero-3-phosphoglycerol (n-C18:1) + H2O -> Glycerophosphoglycerol + H+ + octadecenoate (n-C18:1)  (cytosol)
   Genes: ERR1022366.contigs.RAST.CDS.853